# Lysine degradation - Actinobacillus indolicus
KEGG pathway aio00310
Organism: Actinobacillus indolicus (Prokaryotes > Bacteria > other Gammaproteobacteria > Actinobacillus)
Derived from the reference map by orthology, which does not show that the pathway is active here.
Class: Metabolism > Amino acid metabolism

[Reactions]
* 5-Oxopentanoate <=> Glutarate. 5-Oxopentanoate + NAD+ + H2O <=> Glutarate + NADH + H+ (R02401, EC 1.2.1.20). Catalysed by succinate-semialdehyde dehydrogenase / glutarate-semialdehyde dehydrogenase: EXH44_05495.
* Crotonoyl-CoA => (S)-3-Hydroxybutanoyl-CoA. (S)-3-Hydroxybutanoyl-CoA <=> Crotonoyl-CoA + H2O (R03026, EC 4.2.1.17). Catalysed by 3-hydroxyacyl-CoA dehydrogenase / enoyl-CoA hydratase / 3-hydroxybutyryl-CoA epimerase: EXH44_09595.
* (S)-3-Hydroxybutanoyl-CoA <=> Acetoacetyl-CoA. (S)-3-Hydroxybutanoyl-CoA + NAD+ <=> Acetoacetyl-CoA + NADH + H+ (R01975, EC 1.1.1.35). Catalysed by 3-hydroxyacyl-CoA dehydrogenase / enoyl-CoA hydratase / 3-hydroxybutyryl-CoA epimerase: EXH44_09595.
* L-Lysine <=> D-Lysine (R00460, EC 5.1.1.10). Catalysed by amino-acid racemase: EXH44_07390.
* [Dihydrolipoyllysine-residue succinyltransferase] S-glutaryldihydrolipoyllysine => Glutaryl-CoA. Glutaryl-CoA + Enzyme N6-(dihydrolipoyl)lysine <=> CoA + [Dihydrolipoyllysine-residue succinyltransferase] S-glutaryldihydrolipoyllysine (R02571, EC 2.3.1.61). Catalysed by 2-oxoglutarate dehydrogenase E2 component (dihydrolipoamide succinyltransferase): odhB (EXH44_10510).
* Enzyme N6-(dihydrolipoyl)lysine => Enzyme N6-(lipoyl)lysine. Enzyme N6-(dihydrolipoyl)lysine + NAD+ <=> Enzyme N6-(lipoyl)lysine + NADH + H+ (R07618, EC 1.8.1.4). Catalysed by dihydrolipoyl dehydrogenase: lpdA (EXH44_00145).
